# Cysteine and methionine metabolism - Burkholderiales bacterium YL45
KEGG pathway bbay00270
Organism: Burkholderiales bacterium YL45 (Prokaryotes > Bacteria > Betaproteobacteria > unclassified Burkholderiales)
The steps and any description are KEGG's general ones. This genome's genes are matched to them by orthology.
Class: Metabolism > Amino acid metabolism

Cysteine biosynthesis, serine => cysteine (module M00021, complete in this genome)
Step 1: L-Serine <=> O-Acetyl-L-serine. L-Serine + Acetyl-CoA <=> O-Acetyl-L-serine + CoA (R00586, EC 2.3.1.30). Catalysed by serine O-acetyltransferase: A4V04_03295.
Step 2: O-Acetyl-L-serine + Hydrogen sulfide => L-Cysteine. O-Acetyl-L-serine + Hydrogen sulfide <=> L-Cysteine + Acetate (R00897, EC 2.5.1.47). Catalysed by cysteine synthase: A4V04_03915.

Methionine biosynthesis, aspartate => homoserine => methionine (module M00017, partly present)
Step 1: L-Aspartate => 4-Phospho-L-aspartate. ATP + L-Aspartate <=> ADP + 4-Phospho-L-aspartate (R00480, EC 2.7.2.4). Catalysed by aspartate kinase: A4V04_02485.
Step 2: 4-Phospho-L-aspartate => L-Aspartate 4-semialdehyde. L-Aspartate 4-semialdehyde + Orthophosphate + NADP+ <=> 4-Phospho-L-aspartate + NADPH + H+ (R02291, EC 1.2.1.11). Catalysed by aspartate-semialdehyde dehydrogenase: A4V04_03480.
Step 3: L-Aspartate 4-semialdehyde <=> L-Homoserine. L-Homoserine + NAD+ <=> L-Aspartate 4-semialdehyde + NADH + H+ (R01773, EC 1.1.1.3). Catalysed by homoserine dehydrogenase: A4V04_07285. Alternatively: L-Homoserine + NADP+ <=> L-Aspartate 4-semialdehyde + NADPH + H+ (R01775, EC 1.1.1.3). Catalysed by homoserine dehydrogenase: A4V04_07285.
Step 4: L-Homoserine <=> O-Succinyl-L-homoserine. Reaction R01777. No gene is listed for this step.
Step 5: O-Succinyl-L-homoserine => L-Cystathionine. Reaction R03260. No gene is listed for this step.
Step 6: From the product of step 3: L-Homoserine => O-Phospho-L-homoserine. Reaction R01771. No gene is listed for this step.
Step 7: O-Phospho-L-homoserine => L-Cystathionine. Reaction R13363. No gene is listed for this step.
Step 8: L-Cystathionine => L-Homocysteine. L-Cystathionine + H2O <=> L-Homocysteine + Ammonia + Pyruvate (R01286, EC 4.4.1.13). Catalysed by cysteine-S-conjugate beta-lyase: A4V04_10985; cysteine-S-conjugate beta-lyase: A4V04_03800, A4V04_11505, A4V04_12990.
Step 9: L-Homocysteine => L-Methionine. Reaction R00946 or R04405. No gene is listed for this step.

Further reactions
L-Methionine => S-Adenosyl-L-methionine. Orthophosphate + Diphosphate + S-Adenosyl-L-methionine <=> ATP + L-Methionine + H2O (R00177, EC 2.5.1.6). Catalysed by S-adenosylmethionine synthetase: A4V04_09265.
5'-Methylthioadenosine => 5-Methylthio-D-ribose. 5'-Methylthioadenosine + H2O <=> Adenine + 5-Methylthio-D-ribose (R01401, EC 3.2.2.9). Catalysed by adenosylhomocysteine nucleosidase: A4V04_05070.
5'-Methylthioadenosine => S-Methyl-5-thio-D-ribose 1-phosphate. 5'-Methylthioadenosine + Orthophosphate <=> Adenine + S-Methyl-5-thio-D-ribose 1-phosphate (R01402, EC 2.4.2.28). Catalysed by purine-nucleoside/S-methyl-5'-thioadenosine phosphorylase / adenosine deaminase: A4V04_03010.
4-Methylthio-2-oxobutanoic acid => L-Methionine. 4-Methylthio-2-oxobutanoic acid + L-Glutamate <=> L-Methionine + 2-Oxoglutarate (R07396, EC 2.6.1.57). Catalysed by aromatic-amino-acid transaminase: A4V04_13095.
S-Adenosyl-L-homocysteine => S-Ribosyl-L-homocysteine. S-Adenosyl-L-homocysteine + H2O <=> S-Ribosyl-L-homocysteine + Adenine (R00194, EC 3.2.2.9). Catalysed by adenosylhomocysteine nucleosidase: A4V04_05070.
5'-S-Methyl-5'-thioinosine => S-Methyl-5-thio-D-ribose 1-phosphate. 5'-S-Methyl-5'-thioinosine + Orthophosphate <=> Hypoxanthine + S-Methyl-5-thio-D-ribose 1-phosphate (R09668, EC 2.4.2.44). Catalysed by 5'-methylthioinosine phosphorylase: A4V04_05915.
2-Oxobutanoate <=> (S)-2-Aminobutanoate. (S)-2-Aminobutanoate + 2-Oxoglutarate <=> 2-Oxobutanoate + L-Glutamate (R10991, EC 2.6.1.42). Catalysed by branched-chain amino acid aminotransferase: A4V04_07165.
L-Cysteine <=> Pyruvate. L-Cysteine + H2O <=> Hydrogen sulfide + Pyruvate + Ammonia (R00782, EC 4.4.1.13). Catalysed by cysteine-S-conjugate beta-lyase: A4V04_10985; cysteine-S-conjugate beta-lyase: A4V04_03800, A4V04_11505, A4V04_12990.
Mercaptopyruvate => 3-Mercaptolactate. 3-Mercaptolactate + NAD+ <=> Mercaptopyruvate + NADH + H+ (R03104, EC 1.1.1.27). Catalysed by L-lactate dehydrogenase: A4V04_10930.
Mercaptopyruvate => Pyruvate. Mercaptopyruvate + Thioredoxin <=> Hydrogen sulfide + Pyruvate + Thioredoxin disulfide (R03105, EC 2.8.1.2). Catalysed by thiosulfate/3-mercaptopyruvate sulfurtransferase: A4V04_05335.
L-Cystine => Thiocysteine. L-Cystine + H2O <=> Pyruvate + Ammonia + Thiocysteine (R02408, EC 4.4.1.13). Catalysed by cysteine-S-conjugate beta-lyase: A4V04_10985; cysteine-S-conjugate beta-lyase: A4V04_03800, A4V04_11505, A4V04_12990.
L-Serine => Dehydroalanine. L-Serine <=> Dehydroalanine + H2O (R00590, EC 4.3.1.17). Catalysed by L-serine dehydratase: A4V04_05005.
O-Phospho-L-serine <=> 3-Phosphonooxypyruvate. O-Phospho-L-serine + 2-Oxoglutarate <=> 3-Phosphonooxypyruvate + L-Glutamate (R04173, EC 2.6.1.52). Catalysed by phosphoserine aminotransferase: A4V04_01475.
O-Phospho-L-serine => L-Cysteine. O-Phospho-L-serine + Hydrogen sulfide <=> L-Cysteine + Orthophosphate (R07274, EC 2.5.1.47). Catalysed by cysteine synthase: A4V04_03915.
(2R)-3-Sulfolactate <=> 3-Sulfopyruvate. (2R)-3-Sulfolactate + NAD+ <=> 3-Sulfopyruvate + NADH + H+ (R07136, EC 1.1.1.37). Catalysed by malate dehydrogenase: A4V04_02935.

Modules complete in this genome
Cysteine biosynthesis, serine => cysteine (M00021)
